Path2Models BMID000000142417: Aflatoxin biosynthesis
Organism: Eremothecium cymbalariae (strain CBS 270.75 / DBVPG 7215 / KCTC 17166 / NRRL Y-17582)
1 reaction and 1 gene.
The model assigns no subsystems; reactions are grouped by the KEGG pathway of their KEGG reaction, so a group may be only a fragment of its pathway. Arrows are two-way because the pipeline did not curate directions.

1. Acetyl-CoA:carbon-dioxide ligase (ADP-forming), EC 6.4.1.2
   H(+) + malonyl-CoA(5-) + ADP + phosphate <-> acetyl-CoA(4-) + ATP + bicarbonate  (intracellular)
   Genes: ACC1